Nutrient uptake > phosphorus assimilation > phosphate uptake > phosphate transporter (PHT1)
Setaria viridis, MapMan bin assignment (PLAZA 5.0)

Identifier: 25.3.2.1
Parent bin: Nutrient uptake > phosphorus assimilation > phosphate uptake

Genes assigned to this bin (15):
LOC117836515, LOC117836537, LOC117836865, LOC117836893, LOC117840071, LOC117846236, LOC117851923, LOC117853151, LOC117858355, LOC117861272, LOC117863106, LOC117863244, LOC117865035, Sevir.6G010275, Sevir.6G010350
